Organism: Cuscuta campestris. Proteins placed by automatic annotation (unreviewed entries).

Member: molybdopterin synthase (EC 2.8.1.12). Genes: CCAM_LOCUS35849 (A0A484MZ15), CCAM_LOCUS37228 (A0A484N2Z4)
  2 [molybdopterin-synthase sulfur-carrier protein]-C-terminal-Gly-aminoethanethioate + cyclic pyranopterin phosphate + H2O = molybdopterin + 2 [molybdopterin-synthase sulfur-carrier protein]-C-terminal Gly-Gly + 2 H(+) [RHEA:26333]
Member: molybdopterin molybdotransferase (EC 2.10.1.1); molybdopterin adenylyltransferase (EC 2.7.7.75). Genes: CCAM_LOCUS35851 (A0A484MYI1), CCAM_LOCUS35850 (A0A484N238), CCAM_LOCUS37224 (A0A484N5B4)
  adenylyl-molybdopterin + molybdate = Mo-molybdopterin + AMP + H(+) [RHEA:35047]
  molybdopterin + ATP + H(+) = adenylyl-molybdopterin + diphosphate [RHEA:31331]
Member: molybdopterin-synthase adenylyltransferase (EC 2.7.7.80); molybdopterin synthase sulfurtransferase (EC 2.8.1.11). Genes: MOCS3 (CCAM_LOCUS43540, A0A484NPG6)
  [molybdopterin-synthase sulfur-carrier protein]-C-terminal Gly-Gly + ATP + H(+) = [molybdopterin-synthase sulfur-carrier protein]-C-terminal Gly-Gly-AMP + diphosphate [RHEA:43616]
  [molybdopterin-synthase sulfur-carrier protein]-C-terminal Gly-Gly-AMP + S-sulfanyl-L-cysteinyl-[cysteine desulfurase] + AH2 = [molybdopterin-synthase sulfur-carrier protein]-C-terminal-Gly-aminoethanethioate + L-cysteinyl-[cysteine desulfurase] + A + AMP + 2 H(+) [RHEA:48612]
Member: cyclic pyranopterin monophosphate synthase (EC 4.6.1.17). Genes: CCAM_LOCUS36643 (A0A484N2J0), CCAM_LOCUS43216 (A0A484NJY0)
  (8S)-3',8-cyclo-7,8-dihydroguanosine 5'-triphosphate = cyclic pyranopterin phosphate + diphosphate [RHEA:49580]
Member: cyclic pyranopterin monophosphate synthase (EC 4.6.1.17); GTP 3',8-cyclase (EC 4.1.99.22). Genes: CCAM_LOCUS26037 (A0A484M5W0), CCAM_LOCUS36321 (A0A484MZT7)
  (8S)-3',8-cyclo-7,8-dihydroguanosine 5'-triphosphate = cyclic pyranopterin phosphate + diphosphate [RHEA:49580]
  GTP + AH2 + S-adenosyl-L-methionine = (8S)-3',8-cyclo-7,8-dihydroguanosine 5'-triphosphate + 5'-deoxyadenosine + L-methionine + A + H(+) [RHEA:49576]
Other members. Genes: CCAM_LOCUS97 (A0A484JY59), CCAM_LOCUS5892 (A0A484KPU2)

Pathway: molybdopterin biosynthesis (cofactor biosynthesis) in Cuscuta campestris.
